Multi-process regulation > phosphatidylinositol and inositol phosphate system > biosynthesis > phosphatidylinositol kinase activities > phosphatidylinositol 3-phosphate 5-kinase (FAB1)
Brassica oleracea, MapMan bin assignment (PLAZA 5.0)

Identifier: 27.5.1.4.4
Parent bin: Multi-process regulation > phosphatidylinositol and inositol phosphate system > biosynthesis > phosphatidylinositol kinase activities

Genes assigned to this bin (7):
BolC8t52465H, BolC2t08895H, BolC3t16953H, BolC6t36302H, BolC6t39569H, BolC1t04982H, BolC1t00520H
